A KEGG organism pathway
Organism: Dolosigranulum savutiense (Prokaryotes > Bacteria > Bacilli > Dolosigranulum)
Projected from a reference pathway through KEGG orthologs, so not all of it need apply to this organism.
Only part of this genome's gene assignments is listed here.

Interactions and regulation (reference wiring, genes placed by orthology)
Key: -> activation, -| inhibition, => induced expression, =| repressed expression, --- binding, -+- dissociation, ..> indirect effect, -/- lost interaction, ... state change.
Orthophosphoric monoester is linked to the complex of VUQ06_05315 [phnC] + VUQ06_05320 [phnE] + VUQ06_05310 [phnD] (relation type not given)
4-Amino-5-hydroxymethyl-2-methylpyrimidine/N-Formyl-4-amino-5-aminomethyl-2-methylpyrimidine is linked to the complex of VUQ06_02825 [thiX] + VUQ06_02820 [thiY] (relation type not given)
Hemine is linked to the complex of VUQ06_07220 [hrtA] + VUQ06_07215 [hrtB] (relation type not given)
Bacitracin is linked to the complex of VUQ06_02795 [bcrA]/VUQ06_04330 [bcrA] + VUQ06_04335 [bcrB]/VUQ06_04340 [bcrB] (relation type not given)
Spermidine/Putrescine is linked to the complex of VUQ06_06035 [potA] + VUQ06_06040 [potB] + VUQ06_06045 [potC] + VUQ06_06050 [potD] (relation type not given)
Fe3+ is linked to the complex of VUQ06_07020 [afuC] + VUQ06_07025 [afuB] + VUQ06_07015 [afuA] (relation type not given)
Maltose/Maltodextrin is linked to ugpC/VUQ06_01815 [msmX] (relation type not given)
Betaine/Choline/L-Proline is linked to the complex of VUQ06_01230 [opuA] + VUQ06_01215 [opuBD]/VUQ06_01225 [opuBD] + VUQ06_01220 [opuC] (relation type not given)
Galactose oligosaccharide/Cyclomaltodextrin/Maltodextrin is linked to the complex of ugpC/VUQ06_01815 [msmX] + VUQ06_04735 [ganQ] + VUQ06_04730 [ganP] + VUQ06_04725 [cycB] (relation type not given)
Melibiose/Raffinose/Isomaltotriose is linked to ugpC/VUQ06_01815 [msmX] (relation type not given)
Mannitol/D-Sorbitol is linked to ugpC/VUQ06_01815 [msmX] (relation type not given)
D-Methionine is linked to the complex of VUQ06_02460 [metN] group (VUQ06_02460 [metN], VUQ06_03605 [metN], VUQ06_03975 [metN], VUQ06_04595 [metN]) + VUQ06_02455 [metI] group (VUQ06_02455 [metI], VUQ06_03610 [metI], VUQ06_03980 [metI], VUQ06_04600 [metI]) + VUQ06_02450 [metQ] group (VUQ06_02450 [metQ], VUQ06_02465 [metQ], VUQ06_02970 [metQ], VUQ06_02975 [metQ], VUQ06_03615 [metQ], VUQ06_03620 [metQ], VUQ06_03985 [metQ], VUQ06_04605 [metQ]) (relation type not given)
Sucrose/Maltose/alpha,alpha-Trehalose is linked to ugpC/VUQ06_01815 [msmX] (relation type not given)
Aldotetraouronic acid is linked to the complex of VUQ06_06640 [lplC] + VUQ06_06635 [lplB] (relation type not given)
Oligopeptide is linked to the complex of VUQ06_03010 [oppF] + VUQ06_03015 [oppD] + VUQ06_03020 [oppC] + VUQ06_03025 [oppB] + VUQ06_03030 [oppA] (relation type not given)
alpha,alpha-Trehalose/Maltose is linked to VUQ06_04680 [thuG] (relation type not given)
N-Acetyl-D-glucosamine is linked to the complex of VUQ06_05510 [ngcG] + VUQ06_05505 [ngcF] + VUQ06_05500 [ngcE] (relation type not given)
Cellobiose is linked to ugpC/VUQ06_01815 [msmX] (relation type not given)
alpha-1,5-L-Arabinobiose/alpha-1,5-L-Arabinotriose/alpha-1,5-L-Arabinotetraose is linked to ugpC/VUQ06_01815 [msmX] (relation type not given)
Chitobiose is linked to ugpC/VUQ06_01815 [msmX] (relation type not given)
D-Glucose/D-Mannose is linked to ugpC/VUQ06_01815 [msmX] (relation type not given)
Adenosine/Inosine/Uridine is linked to the complex of VUQ06_09080 [bmpA] + VUQ06_09065 [nupC] + VUQ06_09075 [nupA] + VUQ06_09070 [nupB] (relation type not given)
Zinc cation is linked to the complex of VUQ06_02230 [znuC] + VUQ06_02225 [znuB] + VUQ06_01955 [znuA]/VUQ06_02235 [znuA]/VUQ06_04510 [znuA] (relation type not given)
Zinc cation/Manganese/Fe2+ is linked to the complex of VUQ06_04555 [troB] + VUQ06_04545 [troD] + VUQ06_04550 [troC] + VUQ06_04560 [troA] (relation type not given)
AI-2/D-Ribose/D-Xylose is linked to the complex of VUQ06_02935 [rbsA] + rbsC + VUQ06_02925 [rbsB] (relation type not given)
Biotin is linked to VUQ06_04315 [bioY] (relation type not given)
Biotin is linked to the complex of VUQ06_03065 [ecfT]/VUQ06_05815 [ecfT]/VUQ06_06280 [ecfT] + VUQ06_03075 [ecfA1] + VUQ06_04315 [bioY] + VUQ06_03070 [ecfA2] (relation type not given)

Genes
VUQ06_07020: ABC transporter ATP-binding protein [K02010; EC 7.2.2.7]
VUQ06_07025: iron ABC transporter permease [K02011]
VUQ06_07015: extracellular solute-binding protein [K02012]
VUQ06_05315: ATP-binding cassette domain-containing protein [K02041; EC 7.3.2.2]
VUQ06_05320: ABC transporter permease subunit [K02042]
VUQ06_05310: putative selenate ABC transporter substrate-binding protein [K02044]
VUQ06_02460: methionine ABC transporter ATP-binding protein [K02071]
VUQ06_03605: ATP-binding cassette domain-containing protein [K02071]
VUQ06_03975: ATP-binding cassette domain-containing protein [K02071]
VUQ06_04595: methionine ABC transporter ATP-binding protein [K02071]
VUQ06_02455: methionine ABC transporter permease [K02072]
VUQ06_03610: methionine ABC transporter permease [K02072]
VUQ06_03980: ABC transporter permease subunit [K02072]
VUQ06_04600: methionine ABC transporter permease [K02072]
VUQ06_02450: MetQ\/NlpA family ABC transporter substrate-binding protein [K02073]
VUQ06_02465: MetQ\/NlpA family ABC transporter substrate-binding protein [K02073]
VUQ06_02970: MetQ\/NlpA family ABC transporter substrate-binding protein [K02073]
VUQ06_02975: MetQ\/NlpA family ABC transporter substrate-binding protein [K02073]
VUQ06_03615: MetQ\/NlpA family ABC transporter substrate-binding protein [K02073]
VUQ06_03620: MetQ\/NlpA family ABC transporter substrate-binding protein [K02073]
VUQ06_03985: MetQ\/NlpA family ABC transporter substrate-binding protein [K02073]
VUQ06_04605: MetQ\/NlpA family ABC transporter substrate-binding protein [K02073]
VUQ06_04315: biotin transporter BioY [K03523]
VUQ06_01220: osmoprotectant ABC transporter substrate-binding protein [K05845]
VUQ06_01215: ABC transporter permease [K05846]
VUQ06_01225: ABC transporter permease [K05846]
VUQ06_01230: betaine\/proline\/choline family ABC transporter ATP-binding protein [K05847; EC 7.6.2.9]
rbsD (VUQ06_02940): D-ribose pyranase [K06726; EC 5.4.99.62]
VUQ06_09080: BMP family protein [K07335]
ftsX (VUQ06_05455): (GenBank) permease-like cell division protein FtsX [K09811]
ftsE (VUQ06_05450): (GenBank) cell division ATP-binding protein FtsE [K09812]
VUQ06_07215: ABC transporter permease [K09813]
VUQ06_07220: ABC transporter ATP-binding protein [K09814; EC 7.6.2.-]
VUQ06_01955: ZinT\/AdcA family metal-binding protein [K09815]
VUQ06_02235: zinc ABC transporter substrate-binding protein [K09815]
VUQ06_04510: zinc ABC transporter substrate-binding protein [K09815]
VUQ06_02225: metal ABC transporter permease [K09816]
VUQ06_02230: metal ABC transporter ATP-binding protein [K09817; EC 7.2.2.20]
VUQ06_01815: ABC transporter ATP-binding protein [K10112; EC 7.5.2.-]
ugpC (VUQ06_03830): (GenBank) sn-glycerol-3-phosphate ABC transporter ATP-binding protein UgpC [K10112; EC 7.5.2.-]
VUQ06_05500: carbohydrate ABC transporter substrate-binding protein [K10200]
VUQ06_05505: sugar ABC transporter permease [K10201]
VUQ06_05510: carbohydrate ABC transporter permease [K10202]
VUQ06_04680: carbohydrate ABC transporter permease [K10238]
VUQ06_02925: D-ribose ABC transporter substrate-binding protein [K10439]
rbsC (VUQ06_02930): (GenBank) ribose ABC transporter permease [K10440]
VUQ06_02935: sugar ABC transporter ATP-binding protein [K10441; EC 7.5.2.7]
VUQ06_03010: ATP-binding cassette domain-containing protein [K10823]
VUQ06_06050: ABC transporter substrate-binding protein [K11069]
VUQ06_06045: ABC transporter permease [K11070]
VUQ06_06040: ABC transporter permease [K11071]
VUQ06_06035: ABC transporter ATP-binding protein [K11072; EC 7.6.2.11]
VUQ06_04560: zinc ABC transporter substrate-binding protein [K11707]
VUQ06_04550: metal ABC transporter permease [K11708]
VUQ06_04545: metal ABC transporter permease [K11709]
VUQ06_04555: metal ABC transporter ATP-binding protein [K11710; EC 7.2.2.5]
VUQ06_03645: ABC transporter ATP-binding protein [K14698; EC 7.-.-.-]
VUQ06_03650: ABC transporter ATP-binding protein [K14699; EC 7.-.-.-]
VUQ06_03030: peptide ABC transporter substrate-binding protein [K15580]
VUQ06_03025: ABC transporter permease [K15581]
VUQ06_03020: ABC transporter permease [K15582]
VUQ06_03015: ABC transporter ATP-binding protein [K15583]
VUQ06_02820: ABC transporter substrate-binding protein [K15598]
VUQ06_02825: ABC transporter permease [K15599]
VUQ06_04725: extracellular solute-binding protein [K15770]
VUQ06_04730: sugar ABC transporter permease [K15771]
VUQ06_04735: sugar ABC transporter permease [K15772]
VUQ06_03065: energy-coupling factor transporter transmembrane protein EcfT [K16785]
VUQ06_05815: energy-coupling factor transporter transmembrane component T [K16785]
VUQ06_06280: energy-coupling factor transporter transmembrane component T [K16785]
VUQ06_03075: energy-coupling factor ABC transporter ATP-binding protein [K16786; EC 7.-.-.-]
VUQ06_03070: energy-coupling factor ABC transporter ATP-binding protein [K16787; EC 7.-.-.-]
VUQ06_06635: ABC transporter permease subunit [K17319]
VUQ06_06640: carbohydrate ABC transporter permease [K17320]
VUQ06_07175: ABC transporter ATP-binding protein [K18104; EC 7.6.2.2]
VUQ06_00065: ATP-binding cassette domain-containing protein [K18231]
VUQ06_02540: ABC transporter ATP-binding protein [K18887]
VUQ06_02535: ABC transporter ATP-binding protein [K18888]
VUQ06_00570: ABC transporter transmembrane domain-containing protein [K18889]
VUQ06_00565: ABC transporter ATP-binding protein [K18890]
VUQ06_02795: ABC transporter ATP-binding protein [K19309]
VUQ06_04330: ATP-binding cassette domain-containing protein [K19309]
VUQ06_04335: ABC transporter permease [K19310]
VUQ06_04340: ABC transporter permease [K19310]
VUQ06_05740: ATP-binding cassette domain-containing protein [K20459]
VUQ06_05745: hypothetical protein [K20460]
VUQ06_05750: ABC transporter permease [K20461]
VUQ06_06950: lantibiotic protection ABC transporter ATP-binding subunit [K20490]
VUQ06_06955: ABC transporter permease [K20491]
VUQ06_06960: hypothetical protein [K20492]
VUQ06_09070: ABC transporter permease [K23535]
VUQ06_09065: ABC transporter permease [K23536]
VUQ06_09075: ABC transporter ATP-binding protein [K23537]

The pathway described above: ABC transporters - Dolosigranulum savutiense
KEGG pathway dst02010
Class: Environmental Information Processing > Membrane transport

The ATP-binding cassette (ABC) transporters form one of the largest known protein families, and are widespread in bacteria, archaea, and eukaryotes. They couple ATP hydrolysis to active transport of a wide variety of substrates such as ions, sugars, lipids, sterols, peptides, proteins, and drugs. The structure of a prokaryotic ABC transporter usually consists of three components; typically two integral membrane proteins each having six transmembrane segments, two peripheral proteins that bind and hydrolyze ATP, and a periplasmic (or lipoprotein) substrate-binding protein. Many of the genes for the three components form operons as in fact observed in many bacterial and archaeal genomes. On the other hand, in a typical eukaryotic ABC transporter, the membrane spanning protein and the ATP-binding protein are fused, forming a multi-domain protein with the membrane-spanning domain (MSD) and the nucleotide-binding domain (NBD).
